Organism: Eragrostis curvula
Source: MapMan bin assignment (PLAZA 5.0)

Genes assigned to this bin (2):
- EJB05_21261
- EJB05_42484

MapMan bin: Coenzyme metabolism > tetrapyrrol biosynthesis > heme biosynthesis and modification > ferrochelatase
Identifier: 7.12.5.1
Parent bin: Coenzyme metabolism > tetrapyrrol biosynthesis > heme biosynthesis and modification
